Organism: Suttonella ornithocola. Proteins placed by automatic annotation (unreviewed entries).

Member: D-glycero-beta-D-manno-heptose-7-phosphate kinase (EC 2.7.1.167); D-glycero-beta-D-manno-heptose 1-phosphate adenylyltransferase (EC 2.7.7.70). Genes: hldE (NCTC13337_00353, A0A380MM56)
  D-glycero-beta-D-manno-heptose 7-phosphate + ATP = D-glycero-beta-D-manno-heptose 1,7-bisphosphate + ADP + H(+) [RHEA:27473]
  D-glycero-beta-D-manno-heptose 1-phosphate + ATP + H(+) = ADP-D-glycero-beta-D-manno-heptose + diphosphate [RHEA:27465]
Member: lipid IVA 3-deoxy-D-manno-octulosonic acid transferase (EC 2.4.99.12). Genes: waaA (NCTC13337_00866, A0A380MRY4)
  lipid IVA (E. coli) + CMP-3-deoxy-beta-D-manno-octulosonate = alpha-Kdo-(2->6)-lipid IVA (E. coli) + CMP + H(+) [RHEA:28066]

Pathway: LPS core biosynthesis (bacterial outer membrane biogenesis) in Suttonella ornithocola.
